EMBL GEMs Aquitalea pelogenes CCM 7557: Exchange and demand reactions
Organism: Aquitalea pelogenes CCM 7557
177 reactions.

Boundary reactions, extracellular space, both ways: D-Glucose; H2O; H+; 2-Phosphoglycolate; 3,4-Dihydroxybenzoate; L-Leucine; 3 Hydroxyphenylacetic acid; 4-Aminobenzoate; 4-Hydroxybenzaldehyde; 4-Hydroxybenzoate; L-Alanine; Chloride; 6-Phospho-D-gluconate; L-Arabinose; 4-Aminobutanoate; Acetaldehyde; N-Acetyl-D-glucosamine; Acetate; Choline; Phosphate; O-Acetyl-L-serine; R Acetoin; Adenosine; Inosine; Ammonium; Adenine; 2-Oxoglutarate; L-Malate; L-Asparagine; L-Glutamine; Glycine; L-Arginine; Cys-Gly; D Arabinose; Fe3+; L-Lysine; Ornithine; L-Aspartate; Arsenite; Arsenate; Potassium; L-Proline; Beta-Alanine; Cellobiose; Methanol; Butanesulfonate; Butyrate (n-C4:0); Benzaldehyde; Benzoate; Calcium; 1,5-Diaminopentane; Catechol; Magnesium; Mn2+; Co2+; Zinc; Succinate; Formate; Cold adapted KDO(2)-lipid (A); Oxalate; CO2; Core oligosaccharide lipid A; Cytosine; Cu2+; Cu+; O2; L-Glutamate; Diacetyl; Deoxyadenosine; Decanoate (n-C10:0); Dodecanoate (n-C12:0); D-Lactate; Deoxyribose; D-Serine; Phosphoethanolamine KDO(2)-lipid (A); D-Galacturonate; Hexadecanoate (n-C16:0); Hexadecenoate (n-C16:1); Octadecanoate (n-C18:0); Octadecenoate (n-C18:1); Tetradecanoate (n-C14:0); Ethanolamine; Ethanesulfonate; Ethanol; H2; Fe2+; Enterochelin; Fe-enterobactin; Folate; D-Fructose; Fumarate; Sn-Glycero-3-phosphoethanolamine; Galactitol; D-Glucuronate; Beta-1,3/1,4-glucan (Barley, n=6, Glc beta1->3,4 Glc); Beta-1,3/1,4-glucan (Barley, n=4, Glc beta1->3,4 Glc); D-Glyceraldehyde; Glycine betaine; Glycolate; Glycerol; 4-Amino-4-deoxy-L-arabinose modified core oligosaccharide lipid A (G. metallireducens, variant 1); Guanosine; Guanine; Hydrogen sulfide; L-Histidine; 4-Hydroxyphenylacetate; Hypoxanthine; Hexanoate (n-C6:0); Taurine; Isobutyrate; Isocitrate; L-Isoleucine; Myo-Inositol; Isethionic acid; KDO(2)-lipid IV(A); L-alanine-L-glutamate; KDO(2)-lipid (A); Hepta-acylated core oligosaccharide lipid A (E. coli); Hepta-acylated KDO(2)-lipid (A); L-Lactate; Laminaribiose; D-Malate; D-Mannose 6-phosphate; Melibiose; L-Methionine; Molybdate; Undecaprenyl diphosphate; Methanesulfonate; NMN; Nitrite; N Ribosylnicotinamide C11H15N2O5; Nitrate; Oxaloacetate; Undecaprenyl diphosphate galactose-rhamnose-mannose-abequose-acetyl; Octanoate (n-C8:0); Orotate; Phenylacetic acid; (R)-Pantothenate; Propionate (n-C3:0); L-Prolinylglycine; Putrescine; Pyridoxine; Pyruvate; Sulfate; Urate; L-Valine; Raffinose; Spermidine; D-Ribose; Salmochelin-S4-Fe-III.
Boundary reactions, extracellular space, both ways: Salmochelin-S4; D-Sorbitol; Sulfite; Sulfur; Sucrose; D-tartrate; L-tartrate; Trimethylamine; Trimethylamine N-oxide; Toluene; Thiosulfate; Tetradecenoate (n-C14:1); Undecaprenyl phosphate; Uracil; Xanthine; Xanthosine; Xylan (12 backbone units, 3 glcur side chain); Xylan (4 backbone units, 1 glcur side chain); Xylan (8 backbone units, 2 glcur side chain).
Boundary reactions, cytosol, leaves the system: 2-Octaprenyl-6-hydroxyphenol; P-Cresol; 4-Hydroxy-benzyl alcohol; 5'-deoxyribose; Bis-molybdopterin guanine dinucleotide; Heme O; Lipoate (protein bound); Siroheme.